2494702.15 (emmamglass/ProbioticsAndWomensHealth): Glyoxylate and dicarboxylate metabolism
Organism: Enterobacter huaxiensis
17 reactions and 30 genes.
The model file names no subsystems; reactions are grouped by the subsystem or pathway that their identifiers have in BiGG, VMH, KEGG or MetaCyc, so a group may be only a fragment of its pathway.
Identifiers like beo:BEH_17055 are KEGG genes, often of other species, which seem to stand in for this genome's matching genes.

1. (3R)-3-Hydroxybutanoyl-CoA hydro-lyase (rxn30763_c), EC 4.2.1.55
   (R)-3-Hydroxybutanoyl-CoA <=> Crotonyl-CoA + H2O  (cytosol)
   Genes: beo:BEH_17055

2. Formyltetrahydrofolate Hydrolase (rxn32194_c), EC 3.5.1.10
   H2O + 10-Formyltetrahydrofolate <=> Formate + H+ + Tetrahydrofolate  (cytosol)
   Genes: eau:DI57_06310

3. Nad+ Oxidoreductase (rxn33328_c), EC 1.17.1.9, 1.2.1.2
   NAD + Formate => NADH + CO2  (cytosol)
   Genes: tos:Theos_1375 or ebg:FAI37_07110 or smar:SM39_4403 or pfq:QQ39_17330 or meu:ACJ67_12650 or pprc:PFLCHA0_c32670 or atu:Atu1548 or laz:A8A57_21340 or ecln:ECNIH4_22435

4. Aminomethyltransferase (rxn19763_c), EC 1.4.4.2, 1.8.1.4, 2.1.2.10
   NAD + Glycine + Tetrahydrofolate <=> NADH + CO2 + NH3 + 5-10-Methylenetetrahydrofolate  (cytosol)
   Genes: ekb:BFV64_19035 or bsed:DN745_17140 or marn:LN42_00950 or ecle:ECNIH2_18850 or lee:DVA44_20020 or ebg:FAI37_10825

5. (2S)-ethylmalonyl-CoA epimerase (rxn16825_c), EC 5.1.99.1
   Ethylmalonyl-CoA <=> (2R)-ethylmalonyl-CoA  (cytosol)
   Genes: dku:Desku_1364

6. tartrate dehydrogenase (rxn04143_c), EC 1.1.1.93
   Tartrate + NAD <=> Oxaloglycolate + NADH + H+  (cytosol)
   Genes: lee:DVA44_11800

7. meso-Tartaric acid:NAD+ oxidoreductase (rxn01847_c), EC 1.1.1.93
   meso-Tartrate + NAD <=> NADH + H+ + Oxaloglycolate  (cytosol)
   Genes: lee:DVA44_11800

8. Phosphoglycolate Phosphatase, Glyoxysomal (rxn35247_c), EC 3.1.3.18
   2-Phosphoglycolate + H2O => Phosphate + Glycolate  (cytosol)
   Genes: bme:BMEI1446 or enl:A3UG_21100

9. Glyoxylate Reductase (Nadp+) (rxn32871_c), EC 1.1.1.26, 1.1.1.79
   Glycolate + NADP <=> Glyoxalate + NADPH + H+  (cytosol)
   Genes: ebg:FAI37_05690 or ecle:ECNIH2_08900

10. 2-Keto-4-Hydroxyglutaric Aldolase (rxn18964_c), EC 4.1.3.16, 4.1.3.42
   4-Hydroxy-2-oxoglutarate <=> Pyruvate + Glyoxalate  (cytosol)
   Genes: eclz:LI64_13015

11. ICL (rxn38159_c), EC 4.1.3.1
   D-threo-Isocitric acid <=> Succinate + Glyoxalate  (cytosol)
   Genes: eau:DI57_17350

12. (S)-2-Hydroxy-Acid Oxidase (rxn34231_c), EC 1.1.3.15
   O2 + Glycolate => H2O2 + Glyoxalate  (cytosol)
   Genes: nfn:NFRAN_1443

13. Hydroxypyruvate Aldose-Ketose-Isomerase (rxn01015_c), EC 5.3.1.22
   Hydroxypyruvate <=> Tartronate semialdehyde  (cytosol)
   Genes: obj:EIO64_07070

14. (R)-Glycerate:NADP+ oxidoreductase (rxn01281_c), EC 1.1.1.60
   NADP + Glycerate <=> NADPH + H+ + Tartronate semialdehyde  (cytosol)
   Genes: eas:Entas_3797

15. 2-Hydroxy-3-Oxopropionate Reductase (rxn34233_c), EC 1.1.1.60
   NAD + Glycerate <=> NADH + H+ + Tartronate semialdehyde  (cytosol)
   Genes: eas:Entas_3797

16. CAT (rxn31381_c), EC 1.11.1.21, 1.11.1.6
   2 H2O2 => 2 H2O + O2  (cytosol)
   Genes: eau:DI57_09810

17. Glycolaldehyde Dehydrogenase (rxn31785_c), EC 1.2.1.21
   H2O + NAD + Glycolaldehyde => NADH + 2 H+ + Glycolate  (cytosol)
   Genes: exf:BFV63_10620